# RNA biosynthesis > transcriptional regulation > GRF-GIF transcription factor complex

Organism: Hordeum vulgare
Source: MapMan bin assignment (PLAZA 5.0)

RNA biosynthesis > transcriptional regulation > GRF-GIF transcription factor complex > component GRF (13):
- Horvu_MOREX_2H01G340100
- Horvu_MOREX_2H01G576600
- Horvu_MOREX_2H01G623700
- Horvu_MOREX_4H01G022200
- Horvu_MOREX_4H01G062600
- Horvu_MOREX_4H01G225900
- Horvu_MOREX_6H01G238200
- Horvu_MOREX_6H01G392200
- Horvu_MOREX_6H01G412900
- Horvu_MOREX_6H01G413100
- Horvu_MOREX_6H01G508700
- Horvu_MOREX_7H01G043700
- Horvu_MOREX_7H01G188300

RNA biosynthesis > transcriptional regulation > GRF-GIF transcription factor complex > cofactor component GIF (3):
Horvu_MOREX_4H01G066000, Horvu_MOREX_4H01G208600, Horvu_MOREX_5H01G176600

Identifier: 15.5.50
Parent bin: RNA biosynthesis > transcriptional regulation
Child terms with annotated genes: RNA biosynthesis > transcriptional regulation > GRF-GIF transcription factor complex > component GRF (13); RNA biosynthesis > transcriptional regulation > GRF-GIF transcription factor complex > cofactor component GIF (3)
